Riboflavin metabolism - Francisella tularensis subsp. novicida U112
KEGG pathway ftx00740
Organism: Francisella tularensis subsp. novicida U112 (Prokaryotes > Bacteria > other Gammaproteobacteria > Francisella)
The steps and any description are KEGG's general ones. This genome's genes are matched to them by orthology.
Class: Metabolism > Metabolism of cofactors and vitamins

Riboflavin biosynthesis, plants and bacteria, GTP => riboflavin/FMN/FAD (module M00125, partly present)
1. GTP => 2,5-Diamino-6-(5-phospho-D-ribosylamino)pyrimidin-4(3H)-one. GTP + 4 H2O <=> Formate + 2,5-Diamino-6-(5-phospho-D-ribosylamino)pyrimidin-4(3H)-one + 2 Orthophosphate (R00425, EC 3.5.4.25). Catalysed by 3,4-dihydroxy 2-butanone 4-phosphate synthase / GTP cyclohydrolase II: ribB (AW25_88).
2. 2,5-Diamino-6-(5-phospho-D-ribosylamino)pyrimidin-4(3H)-one => 5-Amino-6-(5'-phosphoribosylamino)uracil. 2,5-Diamino-6-(5-phospho-D-ribosylamino)pyrimidin-4(3H)-one + H2O <=> 5-Amino-6-(5'-phosphoribosylamino)uracil + Ammonia (R03459, EC 3.5.4.26). Catalysed by diaminohydroxyphosphoribosylaminopyrimidine deaminase / 5-amino-6-(5-phosphoribosylamino)uracil reductase: ribD (AW25_86).
3. 5-Amino-6-(5'-phosphoribosylamino)uracil => 5-Amino-6-(5'-phospho-D-ribitylamino)uracil. 5-Amino-6-(5'-phospho-D-ribitylamino)uracil + NADP+ <=> 5-Amino-6-(5'-phosphoribosylamino)uracil + NADPH + H+ (R03458, EC 1.1.1.193). Catalysed by diaminohydroxyphosphoribosylaminopyrimidine deaminase / 5-amino-6-(5-phosphoribosylamino)uracil reductase: ribD.
4. 5-Amino-6-(5'-phospho-D-ribitylamino)uracil => 5-Amino-6-(1-D-ribitylamino)uracil. Reaction R07280. No gene is listed for this step.
5. New starting compound: D-Ribulose 5-phosphate => L-3,4-Dihydroxybutan-2-one 4-phosphate. D-Ribulose 5-phosphate <=> L-3,4-Dihydroxybutan-2-one 4-phosphate + Formate (R07281, EC 4.1.99.12). Catalysed by 3,4-dihydroxy 2-butanone 4-phosphate synthase / GTP cyclohydrolase II: ribB.
6. 5-Amino-6-(1-D-ribitylamino)uracil + L-3,4-Dihydroxybutan-2-one 4-phosphate => 6,7-Dimethyl-8-(D-ribityl)lumazine. 5-Amino-6-(1-D-ribitylamino)uracil + L-3,4-Dihydroxybutan-2-one 4-phosphate <=> 6,7-Dimethyl-8-(D-ribityl)lumazine + 2 H2O + Orthophosphate (R04457, EC 2.5.1.78). Catalysed by 6,7-dimethyl-8-ribityllumazine synthase: ribH (AW25_89).
7. 6,7-Dimethyl-8-(D-ribityl)lumazine => Riboflavin. 2 6,7-Dimethyl-8-(D-ribityl)lumazine <=> Riboflavin + 5-Amino-6-(1-D-ribitylamino)uracil (R00066, EC 2.5.1.9). Catalysed by riboflavin synthase: ribE (AW25_87).
8. Riboflavin => FMN. ATP + Riboflavin <=> ADP + FMN (R00549, EC 2.7.1.26). Catalysed by riboflavin kinase / FMN adenylyltransferase: ribF (AW25_1592).
9. FMN => FAD. ATP + FMN <=> Diphosphate + FAD (R00161, EC 2.7.7.2). Catalysed by riboflavin kinase / FMN adenylyltransferase: ribF.

Further reactions
  FMN => Riboflavin. FMN + H2O <=> Riboflavin + Orthophosphate (R00548, EC 3.1.3.2). Catalysed by lysosomal acid phosphatase: AW25_180.
